A KEGG organism pathway
Organism: Plasmodium cynomolgi (Eukaryotes > Protists > Alveolates > Apicomplexans)
Genes are placed on KEGG's reference pathway by orthology. The organism may not use every step.

[Reaction sequence 1 (genes listed for only part of it)]
1. Octanoyl-[acp] => [Lipoyl-carrier protein E2]-N6-octanoyl-L-lysine. Octanoyl-[acp] + Lipoyl-carrier protein E2 <=> [Lipoyl-carrier protein E2]-N6-octanoyl-L-lysine + Acyl-carrier protein (R12427, EC 2.3.1.181). Catalysed by lipoyl-AMP:Nepsilon-lysine lipoyltransferase / lipoyl(octanoyl) transferase: PCYB_073120.
2. [Lipoyl-carrier protein E2]-N6-octanoyl-L-lysine => Enzyme N6-(dihydrolipoyl)lysine. [Lipoyl-carrier protein E2]-N6-octanoyl-L-lysine + [Fe-S] cluster scaffold protein carrying a [4Fe-4S]2+ cluster + 2 S-Adenosyl-L-methionine + 2 Reduced [2Fe-2S] ferredoxin + 8 H+ <=> Enzyme N6-(dihydrolipoyl)lysine + [Fe-S] cluster scaffold protein + 2 Hydrogen sulfide + 4 Fe2+ + 2 L-Methionine + 2 5'-Deoxyadenosine + 2 Oxidized [2Fe-2S] ferredoxin (R12423, EC 2.8.1.8). Catalysed by lipoyl synthase: PCYB_121910.
3. From the substrate of step 1: Octanoyl-[acp] => [Glycine cleavage system H]-N6-octanoyl-L-lysine. Reaction R12428. No gene is listed for this step.
4. [Glycine cleavage system H]-N6-octanoyl-L-lysine => Dihydrolipoylprotein. [Glycine cleavage system H]-N6-octanoyl-L-lysine + [Fe-S] cluster scaffold protein carrying a [4Fe-4S]2+ cluster + 2 S-Adenosyl-L-methionine + 2 Reduced [2Fe-2S] ferredoxin + 8 H+ <=> Dihydrolipoylprotein + [Fe-S] cluster scaffold protein + 2 Hydrogen sulfide + 4 Fe2+ + 2 L-Methionine + 2 5'-Deoxyadenosine + 2 Oxidized [2Fe-2S] ferredoxin (R12424, EC 2.8.1.8). Catalysed by lipoyl synthase: PCYB_121910.

[Reaction sequence 2 (genes listed for only part of it)]
1. Glycine + Lipoylprotein => [Protein]-S8-aminomethyldihydrolipoyllysine + CO2. Reaction R03425. No gene is listed for this step.
2. [Protein]-S8-aminomethyldihydrolipoyllysine + Tetrahydrofolate <=> Dihydrolipoylprotein + 5,10-Methylenetetrahydrofolate + Ammonia (R04125, EC 2.1.2.10). Catalysed by glycine cleavage system T protein (aminomethyltransferase): PCYB_111510.
3. Dihydrolipoylprotein <=> Lipoylprotein. Dihydrolipoylprotein + NAD+ <=> Lipoylprotein + NADH + H+ (R03815, EC 1.8.1.4). Catalysed by dihydrolipoyl dehydrogenase: PCYB_052600, PCYB_145780.
4. From the substrate of step 2: Glycine + Tetrahydrofolate => Ammonia + 5,10-Methylenetetrahydrofolate. Glycine + Tetrahydrofolate + NAD+ <=> 5,10-Methylenetetrahydrofolate + Ammonia + CO2 + NADH + H+ (R01221, EC 1.4.1.27). Catalysed by dihydrolipoyl dehydrogenase: PCYB_052600, PCYB_145780; glycine cleavage system T protein (aminomethyltransferase): PCYB_111510; glycine cleavage system H protein: PCYB_093890.

[Further reactions]
* Pyruvate + Thiamin diphosphate => 2-(alpha-Hydroxyethyl)thiamine diphosphate. Pyruvate + Thiamin diphosphate <=> 2-(alpha-Hydroxyethyl)thiamine diphosphate + CO2 (R00014, EC 1.2.4.1). Catalysed by pyruvate dehydrogenase E1 component subunit alpha: PCYB_093050; pyruvate dehydrogenase E1 component subunit beta: PCYB_126870.
* 2-(alpha-Hydroxyethyl)thiamine diphosphate + Enzyme N6-(lipoyl)lysine <=> [Dihydrolipoyllysine-residue acetyltransferase] S-acetyldihydrolipoyllysine + Thiamin diphosphate (R03270, EC 1.2.4.1). Catalysed by pyruvate dehydrogenase E1 component subunit alpha: PCYB_093050; pyruvate dehydrogenase E1 component subunit beta: PCYB_126870.
* Enzyme N6-(dihydrolipoyl)lysine <=> Enzyme N6-(lipoyl)lysine. Enzyme N6-(dihydrolipoyl)lysine + NAD+ <=> Enzyme N6-(lipoyl)lysine + NADH + H+ (R07618, EC 1.8.1.4). Catalysed by dihydrolipoyl dehydrogenase: PCYB_052600, PCYB_145780.
* Links Enzyme N6-(dihydrolipoyl)lysine + 2-Methylpropanoyl-CoA and [Dihydrolipoyllysine-residue (2-methylpropanoyl)transferase] S-(2-methylpropanoyl)dihydrolipoyllysine. 2-Methylpropanoyl-CoA + Enzyme N6-(dihydrolipoyl)lysine <=> CoA + [Dihydrolipoyllysine-residue (2-methylpropanoyl)transferase] S-(2-methylpropanoyl)dihydrolipoyllysine (R02662, EC 2.3.1.168). Catalysed by 2-oxoisovalerate dehydrogenase E2 component (dihydrolipoyl transacylase): PCYB_084550.
* Links Enzyme N6-(dihydrolipoyl)lysine + (S)-2-Methylbutanoyl-CoA and [Dihydrolipoyllysine-residue (2-methylpropanoyl)transferase] S-(2-methylbutanoyl)dihydrolipoyllysine. (S)-2-Methylbutanoyl-CoA + Enzyme N6-(dihydrolipoyl)lysine <=> CoA + [Dihydrolipoyllysine-residue (2-methylpropanoyl)transferase] S-(2-methylbutanoyl)dihydrolipoyllysine (R03174, EC 2.3.1.168). Catalysed by 2-oxoisovalerate dehydrogenase E2 component (dihydrolipoyl transacylase): PCYB_084550.
* Links Enzyme N6-(dihydrolipoyl)lysine + 3-Methylbutanoyl-CoA and [Dihydrolipoyllysine-residue (2-methylpropanoyl)transferase] S-(3-methylbutanoyl)dihydrolipoyllysine. 3-Methylbutanoyl-CoA + Enzyme N6-(dihydrolipoyl)lysine <=> CoA + [Dihydrolipoyllysine-residue (2-methylpropanoyl)transferase] S-(3-methylbutanoyl)dihydrolipoyllysine (R04097, EC 2.3.1.168). Catalysed by 2-oxoisovalerate dehydrogenase E2 component (dihydrolipoyl transacylase): PCYB_084550.
* 2-Oxoglutarate + Thiamin diphosphate => 3-Carboxy-1-hydroxypropyl-ThPP. 2-Oxoglutarate + Thiamin diphosphate <=> 3-Carboxy-1-hydroxypropyl-ThPP + CO2 (R00621, EC 1.2.4.2). Catalysed by 2-oxoglutarate dehydrogenase E1 component: PCYB_052050.
* 3-Carboxy-1-hydroxypropyl-ThPP + Enzyme N6-(lipoyl)lysine <=> [Dihydrolipoyllysine-residue succinyltransferase] S-succinyldihydrolipoyllysine + Thiamin diphosphate (R03316, EC 1.2.4.2). Catalysed by 2-oxoglutarate dehydrogenase E1 component: PCYB_052050.
* Links Thiamin diphosphate + 3-Methyl-2-oxobutanoic acid and 2-Methyl-1-hydroxypropyl-ThPP. 3-Methyl-2-oxobutanoic acid + Thiamin diphosphate <=> 2-Methyl-1-hydroxypropyl-ThPP + CO2 (R07599, EC 1.2.4.4). Catalysed by 2-oxoisovalerate dehydrogenase E1 component subunit alpha: PCYB_142210; 2-oxoisovalerate dehydrogenase E1 component subunit beta: PCYB_103700.
* Links 2-Methyl-1-hydroxypropyl-ThPP + Enzyme N6-(lipoyl)lysine and Thiamin diphosphate + [Dihydrolipoyllysine-residue (2-methylpropanoyl)transferase] S-(2-methylpropanoyl)dihydrolipoyllysine. 2-Methyl-1-hydroxypropyl-ThPP + Enzyme N6-(lipoyl)lysine <=> [Dihydrolipoyllysine-residue (2-methylpropanoyl)transferase] S-(2-methylpropanoyl)dihydrolipoyllysine + Thiamin diphosphate (R07600, EC 1.2.4.4). Catalysed by 2-oxoisovalerate dehydrogenase E1 component subunit alpha: PCYB_142210; 2-oxoisovalerate dehydrogenase E1 component subunit beta: PCYB_103700.
* Links Thiamin diphosphate + 4-Methyl-2-oxopentanoate and 3-Methyl-1-hydroxybutyl-ThPP. 4-Methyl-2-oxopentanoate + Thiamin diphosphate <=> 3-Methyl-1-hydroxybutyl-ThPP + CO2 (R07601, EC 1.2.4.4). Catalysed by 2-oxoisovalerate dehydrogenase E1 component subunit alpha: PCYB_142210; 2-oxoisovalerate dehydrogenase E1 component subunit beta: PCYB_103700.
* Links 3-Methyl-1-hydroxybutyl-ThPP + Enzyme N6-(lipoyl)lysine and Thiamin diphosphate + [Dihydrolipoyllysine-residue (2-methylpropanoyl)transferase] S-(3-methylbutanoyl)dihydrolipoyllysine. 3-Methyl-1-hydroxybutyl-ThPP + Enzyme N6-(lipoyl)lysine <=> [Dihydrolipoyllysine-residue (2-methylpropanoyl)transferase] S-(3-methylbutanoyl)dihydrolipoyllysine + Thiamin diphosphate (R07602, EC 1.2.4.4). Catalysed by 2-oxoisovalerate dehydrogenase E1 component subunit alpha: PCYB_142210; 2-oxoisovalerate dehydrogenase E1 component subunit beta: PCYB_103700.
* Links Thiamin diphosphate + (S)-3-Methyl-2-oxopentanoic acid and 2-Methyl-1-hydroxybutyl-ThPP. (S)-3-Methyl-2-oxopentanoic acid + Thiamin diphosphate <=> 2-Methyl-1-hydroxybutyl-ThPP + CO2 (R07603, EC 1.2.4.4). Catalysed by 2-oxoisovalerate dehydrogenase E1 component subunit alpha: PCYB_142210; 2-oxoisovalerate dehydrogenase E1 component subunit beta: PCYB_103700.
* Links 2-Methyl-1-hydroxybutyl-ThPP + Enzyme N6-(lipoyl)lysine and Thiamin diphosphate + [Dihydrolipoyllysine-residue (2-methylpropanoyl)transferase] S-(2-methylbutanoyl)dihydrolipoyllysine. 2-Methyl-1-hydroxybutyl-ThPP + Enzyme N6-(lipoyl)lysine <=> [Dihydrolipoyllysine-residue (2-methylpropanoyl)transferase] S-(2-methylbutanoyl)dihydrolipoyllysine + Thiamin diphosphate (R07604, EC 1.2.4.4). Catalysed by 2-oxoisovalerate dehydrogenase E1 component subunit alpha: PCYB_142210; 2-oxoisovalerate dehydrogenase E1 component subunit beta: PCYB_103700.
* [Dihydrolipoyllysine-residue succinyltransferase] S-glutaryldihydrolipoyllysine => Enzyme N6-(dihydrolipoyl)lysine + Glutaryl-CoA. Glutaryl-CoA + Enzyme N6-(dihydrolipoyl)lysine <=> CoA + [Dihydrolipoyllysine-residue succinyltransferase] S-glutaryldihydrolipoyllysine (R02571, EC 2.3.1.61). Catalysed by 2-oxoglutarate dehydrogenase E2 component (dihydrolipoamide succinyltransferase): PCYB_142990.
* [Dihydrolipoyllysine-residue succinyltransferase] S-succinyldihydrolipoyllysine => Succinyl-CoA + Enzyme N6-(dihydrolipoyl)lysine. Succinyl-CoA + Enzyme N6-(dihydrolipoyl)lysine <=> CoA + [Dihydrolipoyllysine-residue succinyltransferase] S-succinyldihydrolipoyllysine (R02570, EC 2.3.1.61). Catalysed by 2-oxoglutarate dehydrogenase E2 component (dihydrolipoamide succinyltransferase): PCYB_142990.
* (R)-Lipoate => Lipoyl-AMP. ATP + (R)-Lipoate <=> Diphosphate + Lipoyl-AMP (R07770, EC 6.3.1.20). Catalysed by lipoate---protein ligase: PCYB_142400.
* Octanoic acid => [Lipoyl-carrier protein E2]-N6-octanoyl-L-lysine. ATP + Octanoic acid + Lipoyl-carrier protein E2 <=> [Lipoyl-carrier protein E2]-N6-octanoyl-L-lysine + AMP + Diphosphate (R12429, EC 6.3.1.20). Catalysed by lipoate---protein ligase: PCYB_142400.
* (R)-Lipoate => Lipoylprotein. ATP + (R)-Lipoate + Glycine cleavage system H <=> Lipoylprotein + AMP + Diphosphate (R12433, EC 6.3.1.20). Catalysed by lipoate---protein ligase: PCYB_142400.
* Dihydrolipoate => Dihydrolipoyl-AMP. ATP + Dihydrolipoate <=> Dihydrolipoyl-AMP + Diphosphate (R12434). Catalysed by lipoate---protein ligase: PCYB_142400.
* Dihydrolipoyl-AMP => Enzyme N6-(lipoyl)lysine. Dihydrolipoyl-AMP + Lipoyl-carrier protein E2 <=> Enzyme N6-(lipoyl)lysine + AMP + 2 H+ (R12435). Catalysed by lipoyl-AMP:Nepsilon-lysine lipoyltransferase / lipoyl(octanoyl) transferase: PCYB_073120.
* (R)-Lipoate => Enzyme N6-(lipoyl)lysine. ATP + (R)-Lipoate + Lipoyl-carrier protein E2 <=> Enzyme N6-(lipoyl)lysine + AMP + Diphosphate (R12449, EC 6.3.1.20). Catalysed by lipoate---protein ligase: PCYB_142400.

The pathway described above: Lipoic acid metabolism - Plasmodium cynomolgi
KEGG pathway pcy00785
Class: Metabolism > Metabolism of cofactors and vitamins
